Organism: Zostera marina
Source: MapMan bin assignment (PLAZA 5.0)

Nodulin-26-like intrinsic protein (7):
Zosma01g02550, Zosma01g27940, Zosma01g27980, Zosma02g09930, Zosma02g09940, Zosma03g25250, Zosma06g19890

Plasma membrane intrinsic protein (5):
Zosma03g26700, Zosma01g24240, Zosma03g21300, Zosma01g00250, Zosma01g09150

Tonoplast intrinsic protein (8):
Zosma01g05450 Zosma01g17610 Zosma01g24980 Zosma01g39020 Zosma02g05770 Zosma03g27440 Zosma05g23970 Zosma05g27460

Small basic intrinsic protein (4):
Zosma01g27210, Zosma02g03080, Zosma02g23130, Zosma01g42920

MapMan bin: Solute transport > channels > MIP family
Identifier: 24.3.1
Parent bin: Solute transport > channels
Child terms with annotated genes: Solute transport > channels > MIP family > Nodulin-26-like intrinsic protein (NIP) (7); Solute transport > channels > MIP family > plasma membrane intrinsic protein (PIP) (5); Solute transport > channels > MIP family > tonoplast intrinsic protein (TIP) (8); Solute transport > channels > MIP family > small basic intrinsic protein (SIP) (4)
